AMP biosynthesis via salvage pathway in Chelonoidis abingdonii

Class: Purine metabolism. Proteins placed by automatic annotation (unreviewed entries).

Sub-pathway: AMP from adenine
Step 1 of 1: adenine phosphoribosyltransferase (EC 2.4.2.7). Genes: APRT (A0A8C0GB48)
  AMP + diphosphate = 5-phospho-alpha-D-ribose 1-diphosphate + adenine [RHEA:16609]

Sub-pathway: AMP from adenosine
Step 1 of 1: adenosine kinase (EC 2.7.1.20). Genes: ADK (A0A8C0H045)
  adenosine + ATP = AMP + ADP + H(+) [RHEA:20824]
